# RNA biosynthesis > transcriptional regulation > transcription factor (VOZ)

Organism: Pisum sativum
Source: MapMan bin assignment (PLAZA 5.0)

Genes assigned to this bin (2):
- Psat7g116840
- Psat7g137160

Identifier: 15.5.34
Parent bin: RNA biosynthesis > transcriptional regulation
